Organism: Phyllobacterium bourgognense. Proteins placed by automatic annotation (unreviewed entries).

Sub-pathway: L-leucine from 3-methyl-2-oxobutanoate
Step 1 of 4: 2-isopropylmalate synthase (EC 2.3.3.13). Genes: leuA (C7476_106202, A0A368YUC5)
  3-methyl-2-oxobutanoate + acetyl-CoA + H2O = (2S)-2-isopropylmalate + CoA + H(+) [RHEA:21524]
Step 2 of 4: 3-isopropylmalate dehydratase (EC 4.2.1.33). Genes: leuC (C7476_10484, A0A368YVT4), leuD (C7476_104137, A0A368Z1R2)
  (2R,3S)-3-isopropylmalate = (2S)-2-isopropylmalate [RHEA:32287]
Step 3 of 4: 3-isopropylmalate dehydrogenase (EC 1.1.1.85). Genes: leuB (C7476_104136, A0A368YW33)
  (2R,3S)-3-isopropylmalate + NAD(+) = 4-methyl-2-oxopentanoate + CO2 + NADH [RHEA:32271]
Step 4 of 4: branched-chain-amino-acid transaminase (EC 2.6.1.42). Genes: ilvE (C7476_106247, A0A368YSN5)
  L-isoleucine + 2-oxoglutarate = (S)-3-methyl-2-oxopentanoate + L-glutamate [RHEA:24801]
  L-leucine + 2-oxoglutarate = 4-methyl-2-oxopentanoate + L-glutamate [RHEA:18321]
  L-valine + 2-oxoglutarate = 3-methyl-2-oxobutanoate + L-glutamate [RHEA:24813]

Pathway: L-leucine biosynthesis (amino-acid biosynthesis) in Phyllobacterium bourgognense.
